AGORA2 Cutibacterium acnes PA 12 1 L1: genome-scale metabolic model of Cutibacterium acnes PA 12 1 L1 (version 2.01)
AGORA2 reconstructs the metabolism of human-associated microbes: drafts from KBase/ModelSEED refined with the DEMETER pipeline (Heinken et al. 2023, PMID 36658342).

The model has 1143 reactions, 1022 metabolites and 716 genes. Metabolites by compartment: cytosol 896, extracellular space 126.

Subsystems (reactions, genes):
- Exchange/demand reaction: 141, 104
- Glycerophospholipid metabolism: 130, 25
- Transport, extracellular: 129, 98
- Fatty acid synthesis: 110, 9
- Nucleotide interconversion: 53, 23
- Cell wall biosynthesis: 34, 15
- Glycolysis/gluconeogenesis: 27, 30
- Valine, leucine, and isoleucine metabolism: 26, 18
- Vitamin B12 metabolism: 26, 14
- Folate metabolism: 23, 13
- Pentose phosphate pathway: 21, 21
- Ubiquinone and other terpenoid-quinone biosynthesis: 20, 6
- Citric acid cycle: 20, 16
- Arginine and proline metabolism: 18, 17
- Peptide metabolism: 18, 5
- Reactions with no subsystem: 17, 44
- Pyruvate metabolism: 16, 15
- Glycine, serine, alanine, and threonine metabolism: 15, 17
- Histidine metabolism: 15, 16
- Terpenoid backbone biosynthesis: 15, 7
- Starch and sucrose metabolism: 14, 11
- Aminosugar metabolism: 13, 14
- NAD metabolism: 13, 13
- Vitamin B2 metabolism: 12, 10
- Purine synthesis: 11, 11
- Lipopolysaccharide biosynthesis: 11, 1
- Phenylalanine metabolism: 11, 10
- Pyrimidine catabolism: 11, 8
- Purine catabolism: 10, 10
- Thiamine metabolism: 10, 9
- Heme synthesis: 10, 11
- Methionine and cysteine metabolism: 9, 9
- Pyrimidine synthesis: 9, 13
- CoA synthesis: 8, 7
- Alanine and aspartate metabolism: 8, 8
- Lysine metabolism: 8, 4
- Glutamate metabolism: 8, 9
- Inositol phosphate metabolism: 7, 8
- Propanoate metabolism: 7, 7
- Fructose and mannose metabolism: 7, 9
- Urea cycle: 6, 3
- Pentose and glucuronate interconversions: 6, 6
- Biotin metabolism: 5, 5
- Galactose metabolism: 5, 5
- Tryptophan metabolism: 5, 4
- Unassigned: 5, 25
- Vitamin B6 metabolism: 4, 5
- Nucleotide salvage pathway: 4, 5
- Glutathione metabolism: 4, 5
- Cholesterol metabolism: 3, 2
- Glyoxylate and dicarboxylate metabolism: 3, 1
- Tyrosine metabolism: 3, 5
- Butanoate metabolism: 2, 1
- Fatty acid oxidation: 2, 3
- tRNA Charging: 2, 2
- Others: 2, 11
- ROS detoxification: 2, 3
- Plant polysaccharide degradation: 1, 1
- Nucleotide sugar metabolism: 1, 1
- Tetrahydrobiopterin metabolism: 1, 1
- Miscellaneous: 1, 0
- Squalene and cholesterol synthesis: 1, 1
- Nitrogen metabolism: 1, 1
- Oxidative phosphorylation: 1, 1
- Sulfur metabolism: 1, 1
- Bile acid synthesis: 1, 0